Organism: Campylobacter mucosalis CCUG 21559. Proteins placed by automatic annotation (unreviewed entries).

Sub-pathway: dUMP from dCTP (dUTP route)
Step 1 of 2: dCTP deaminase (EC 3.5.4.13). Genes: dcd (CMUC_0229, A0A6G5QEC5)
  dCTP + H2O + H(+) = dUTP + NH4(+) [RHEA:22680]

Pathway: dUMP biosynthesis (pyrimidine metabolism) in Campylobacter mucosalis CCUG 21559.
